Carbohydrate-active enzymes of one genome, by CAZy family (locus or protein name [GenBank protein]).
Glycoside Hydrolases (GH) in 27 proteins; GlycosylTransferases (GT) in 42 proteins; Carbohydrate Esterases (CE) in 13 proteins; Auxiliary Activitys (AA) in 3 proteins; Carbohydrate-Binding Modules (CBM) in 18 proteins

GH1 (1): C2I25_20720 [AVP47332.1]
GH4 (1): C2I25_13195 [AVP45952.1]
GH5 (1): C2I25_21980 [AVP48902.1]
GH8 (1): C2I25_26200 [AVP48340.1]
GH13 (5): C2I25_05620 [AVP48803.1]; C2I25_08330 (TreC) [AVP45118.1]; C2I25_09455 [AVP45313.1]; C2I25_22285 [AVP47623.1]; C2I25_19405 [AVP47080.1]
GH18 (1): C2I25_20900 [AVP47368.1]
GH18+CBM2 (1): C2I25_09380 [AVP45298.1]
GH18+CE4+GT2 (1): C2I25_22590 [AVP47678.1]
GH23 (1): C2I25_03055 [AVP44147.1]
GH25 (2): C2I25_28340 [AVP48723.1]; C2I25_21095 [AVP47405.1]
GH32 (1): C2I25_07560 [AVP44997.1]
GH73 (1): C2I25_06935 [AVP44880.1]
GH113 (1): C2I25_23450 [AVP47832.1]
GH126 (1): C2I25_13125 [AVP45938.1]
GH170 (3): C2I25_07210 [AVP44931.1]; C2I25_07390 [AVP44965.1]; C2I25_07360 [AVP44959.1]
GT1 (3): C2I25_25600 [AVP48227.1]; C2I25_26415 [AVP48380.1]; C2I25_01230 [AVP43818.1]
GT2 (9): C2I25_05345 [AVP44586.1]; C2I25_03435 [AVP44221.1]; C2I25_13015 [AVP45920.1]; C2I25_12855 [AVP45888.1]; C2I25_00095 [AVP43612.1]; C2I25_05365 [AVP44590.1]; C2I25_22575 [AVP47675.1]; C2I25_12035 [AVP45730.1]; C2I25_12010 [AVP45725.1]
GT2+GT2 (3): C2I25_01895 [AVP43935.1]; C2I25_09060 [AVP45238.1]; C2I25_09075 [AVP48827.1]
GT4 (5): C2I25_03430 [AVP44220.1]; C2I25_03720 (BshA) [AVP44272.1]; C2I25_12845 [AVP45886.1]; C2I25_12070 [AVP45737.1]; C2I25_15440 [AVP46345.1]
GT4+GT2 (1): C2I25_09985 [AVP45411.1]
GT5 (1): C2I25_14840 [AVP48856.1]
GT26 (2): C2I25_12075 [AVP45738.1]; C2I25_25240 [AVP48161.1]
GT28 (3): C2I25_20780 [AVP47344.1]; C2I25_19945 (MurG) [AVP48893.1]; C2I25_09040 [AVP45235.1]
GT35 (1): C2I25_14845 [AVP46231.1]
GT51 (6): C2I25_06055 [AVP44718.1]; C2I25_28280 [AVP48712.1]; C2I25_12295 [AVP45782.1]; C2I25_03645 [AVP44257.1]; C2I25_08790 [AVP45204.1]; C2I25_04130 [AVP44351.1]
GT119 (4): C2I25_19940 [AVP48892.1]; C2I25_19750 [AVP47145.1]; C2I25_18620 [AVP46937.1]; C2I25_05370 [AVP44591.1]
GT121 (1): C2I25_03440 [AVP44222.1]
GTnc+GTnc (1): C2I25_22040 [AVP47580.1]
CE4 (10): C2I25_23930 [AVP47917.1]; C2I25_01735 [AVP43908.1]; C2I25_02475 [AVP44041.1]; C2I25_21475 (PdaB) [AVP47476.1]; C2I25_09175 (PdaA) [AVP45258.1]; C2I25_13220 [AVP45957.1]; C2I25_10770 (PdaB) [AVP45521.1]; C2I25_01800 [AVP43920.1]; C2I25_20485 [AVP47287.1]; C2I25_24860 [AVP48089.1]
CE9 (1): C2I25_19195 (NagA) [AVP48885.1]
CE14 (1): C2I25_03725 (Bshb1) [AVP44273.1]
AA10 (1): C2I25_25450 [AVP48201.1]
AA10+CBM5 (2): C2I25_22080 [AVP47588.1]; C2I25_25605 [AVP48228.1]
CBM5 (1): C2I25_21985 [AVP47573.1]
CBM32 (1): C2I25_02265 [AVP44001.1]
CBM34+GH13 (1): C2I25_19410 [AVP47081.1]
CBM41+CBM48+GH13 (1): C2I25_25925 (PulA) [AVP48290.1]
CBM48+GH13 (1): C2I25_14825 [AVP46228.1]
CBM50 (4): C2I25_17140 [AVP46662.1]; C2I25_16980 (SpoviD) [AVP46631.1]; C2I25_04005 [AVP44327.1]; C2I25_03970 [AVP44320.1]
CBM50+CBM50 (1): C2I25_20705 [AVP47329.1]
CBM50+CBM50+GH18 (1): C2I25_21520 [AVP47485.1]
CBM68+CBM48+GH13 (1): C2I25_15745 (PulA) [AVP46402.1]
CBM92 (1): C2I25_22000 [AVP47575.1]

Name of this entry: Bacillus cereus TG1-6.